Phosphatidylethanolamine biosynthesis in Agrobacterium albertimagni AOL15

Class: Phospholipid metabolism. Proteins placed by automatic annotation (unreviewed entries).

Sub-pathway: phosphatidylethanolamine from CDP-diacylglycerol
Step 2 of 2: phosphatidylserine decarboxylase (EC 4.1.1.65). Genes: psd (QWE_17033, K2QTB2)
  a 1,2-diacyl-sn-glycero-3-phospho-L-serine + H(+) = a 1,2-diacyl-sn-glycero-3-phosphoethanolamine + CO2 [RHEA:20828]
